Organism: Thiohalobacter thiocyanaticus. Proteins placed by automatic annotation (unreviewed entries).

Member: lipid IVA 3-deoxy-D-manno-octulosonic acid transferase (EC 2.4.99.12). Genes: FOKN1_0617 (A0A1Z4VN23), D6C00_06395 (A0A426QIM5)
  lipid IVA (E. coli) + CMP-3-deoxy-beta-D-manno-octulosonate = alpha-Kdo-(2->6)-lipid IVA (E. coli) + CMP + H(+) [RHEA:28066]

Pathway: LPS core biosynthesis (bacterial outer membrane biogenesis) in Thiohalobacter thiocyanaticus.
